L-histidine degradation into L-glutamate in Chryseobacterium indologenes

Class: Amino-acid degradation. Proteins placed by automatic annotation (unreviewed entries).

Sub-pathway: N-formimidoyl-L-glutamate from L-histidine
Step 1 of 3: histidine ammonia-lyase (EC 4.3.1.3). Genes: AOB46_18200 (A0A0N0ZWC5)
  L-histidine = trans-urocanate + NH4(+) [RHEA:21232]
Step 2 of 3: urocanate hydratase (EC 4.2.1.49). Genes: AOB46_01285 (A0A0N0ZX77)
  4-imidazolone-5-propanoate = trans-urocanate + H2O [RHEA:13101]

Sub-pathway: L-glutamate from N-formimidoyl-L-glutamate (hydrolase route)
Step 1 of 1: formimidoylglutamase (EC 3.5.3.8). Genes: hutG (AOB46_19155, A0A0N0ZSP1)
  N-formimidoyl-L-glutamate + H2O = formamide + L-glutamate [RHEA:22492]
